L-phenylalanine biosynthesis in Phaeodactylibacter luteus

Class: Amino-acid biosynthesis. Proteins placed by automatic annotation (unreviewed entries).

Sub-pathway: phenylpyruvate from prephenate
Step 1 of 1: prephenate dehydratase (EC 4.2.1.51). Genes: FRY97_15110 (A0A5C6RIN5)
  prephenate + H(+) = 3-phenylpyruvate + CO2 + H2O [RHEA:21648]
